Glycerol degradation via glycerol kinase pathway in Piliocolobus tephrosceles

Class: Polyol metabolism. Proteins placed by automatic annotation (unreviewed entries).

Sub-pathway: sn-glycerol 3-phosphate from glycerol
Step 1 of 1: glycerol kinase (EC 2.7.1.30). Genes: GK5 (A0A8C9GLN8)
  glycerol + ATP = sn-glycerol 3-phosphate + ADP + H(+) [RHEA:21644]

Not placed at a step:
Other members. Genes: ENSPTEG00000000977.1 (A0A8C9GAV6), ENSPTEG00000007252.1 (A0A8C9GP13), GK2 (A0A8C9HSC4), ENSPTEG00000026008.1 (A0A8C9HTE4), ENSPTEG00000035852.1 (A0A8C9INS1)
